Organism: Limosilactobacillus reuteri sub reuteri DSM 20016, genome GCF_000016825.1 (Bacilli); 8 of 16 orthologous groups of one pathway present.

- RpoA, DNA-directed RNA polymerase, alpha subunit/40 kD subunit (COG0202): LREU_RS07645 (WP_003664530.1, 314 aa)
- RpoB, DNA-directed RNA polymerase, beta subunit/140 kD subunit (COG0085): LREU_RS07820 (WP_003668794.1, 1205 aa)
- RpoC, DNA-directed RNA polymerase, beta' subunit/160 kD subunit (COG0086): LREU_RS07815 (WP_003668793.1, 1211 aa)
- RpoD, DNA-directed RNA polymerase, sigma subunit (sigma70/sigma32) (COG0568): LREU_RS03985 (WP_003668124.1, 380 aa)
- RpoE, DNA-directed RNA polymerase specialized sigma subunit, sigma24 family (COG1595): LREU_RS04665 (WP_003667942.1, 191 aa)
- RpoE, DNA-directed RNA polymerase, delta subunit (COG3343): LREU_RS01175 (WP_011953385.1, 185 aa)
- RpoEps, DNA-dependent RNA polymerase auxiliary subunit epsilon (COG5503): LREU_RS03395 (WP_003666803.1, 70 aa)
- RpoZ, DNA-directed RNA polymerase, subunit K/omega (COG1758): LREU_RS06165 (WP_003663855.1, 72 aa)
Not found in this genome: RpoF (COG1460), RpoN (COG1508), FliA (COG1191), RPB5 (COG2012), RPB7 (COG1095), RPB9 (COG1594), RPB11 (COG1761), RPC10 (COG1996)

Pathway or system: RNA polymerase.
